Organism: Aquilegia oxysepala
Source: MapMan bin assignment (PLAZA 5.0)

Genes assigned to this bin (1):
- Aqoxy7G03603

MapMan bin: Solute transport > primary active transport > VHP PPase family > proton-translocating pyrophosphatase (VHP1)
Identifier: 24.1.4.1
Parent bin: Solute transport > primary active transport > VHP PPase family
